Malonyl-CoA biosynthesis in Tsukamurella spumae

Class: Lipid metabolism. Proteins placed by automatic annotation (unreviewed entries).

Other members. Genes: HF999_06710 (A0A846WYN3)
